Carbon fixation in photosynthetic organisms in unclassified Dialister (metagenomic species pangenome msp_0926)
Subsystem of Gut microbiome atlas model msp_0926, a genome-scale metabolic model of unclassified Dialister (metagenomic species pangenome msp_0926). It holds 3 reactions.
The model file names no subsystems; reactions are grouped by the subsystem or pathway that their identifiers have in BiGG, VMH, KEGG or MetaCyc, so a group may be only a fragment of its pathway.

1. D-Ribulose 1,5-bisphosphate carboxy-lyase (dimerizing) (rxn00018), EC 4.1.1.39
   H2O + CO2 + D-Ribulose 1,5-bisphosphate -> 2 H+ + 2 3-Phosphoglycerate  (cytosol)

2. D-Fructose 6-phosphate:D-glyceraldehyde-3-phosphate glycolaldehyde (rxn00785), EC 2.2.1.1
   D-fructose-6-phosphate + Glyceraldehyde3-phosphate <-> D-Xylulose5-phosphate + D-Erythrose4-phosphate  (cytosol)

3. Sedoheptulose 1,7-bisphosphate D-glyceraldehyde-3-phosphate-lyase (rxn01334), EC 4.1.2.13
   Sedoheptulose 1,7-bisphosphate <-> Glycerone-phosphate + D-Erythrose4-phosphate  (cytosol)